phosphatidic acid synthesis, chloroplast in Chlorella ohadii
Subsystem of Chlorella Ohadii GEM (fayazsoleymani/c_ohadii_GEM), a genome-scale metabolic model of Chlorella ohadii. It holds 3 reactions and 1 gene.

1. 1-acyl-sn-glycerol-3-phosphate acyltransferase
   Palmitoyl-ACPs + 1-palmitoyl-sn-glycerol 3-phosphate → [GP1001] PA(16:0/16:0), prokaryotic + Acyl-carrier protein  (chloroplast)
   Genes: KAI7838407.1

2. 1-acyl-sn-glycerol-3-phosphate acyltransferase
   [GP1005] LPA(18:1(9Z)/0:0), prokaryotic + Palmitoyl-ACPs → [GP1001] PA(18:1(9Z)/16:0), prokaryotic + Acyl-carrier protein  (chloroplast)
   Genes: KAI7838407.1

3. 1-acyl-sn-glycerol-3-phosphate acyltransferase
   [GP1005] LPA(18:0/0:0), prokaryotic + Palmitoyl-ACPs → [GP1001] PA(16:0/18:0), prokaryotic + Acyl-carrier protein  (chloroplast)
   Genes: KAI7838407.1